Organism: Phanerochaete carnosa HHB-10118-sp. Proteins placed by automatic annotation (unreviewed entries).

Other members. Genes: PHACADRAFT_263613 (K5VGN9)

Pathway: 7,8-dihydroneopterin triphosphate biosynthesis (cofactor biosynthesis) in Phanerochaete carnosa HHB-10118-sp.
